Organism: Pseudopedobacter saltans DSM 12145, genome GCF_000190735.1 (Bacteroidota); 10 of 11 orthologous groups of one pathway present.

- IlvA, Threonine deaminase (COG1171; EC 4.3.1.19): PEDSA_RS11860 (WP_013633394.1, 411 aa)
  L-threonine = 2-oxobutanoate + NH4(+)
- IlvB, Acetolactate synthase large subunit (COG0028; EC 2.2.1.6): PEDSA_RS11810 (WP_013633384.1, 582 aa), PEDSA_RS18095 (WP_013634616.1, 575 aa)
  2 pyruvate + H(+) = (2S)-2-acetolactate + CO2
- IlvH, Acetolactate synthase small subunit (COG0440; EC 2.2.1.6): PEDSA_RS11815 (WP_013633385.1, 200 aa)
  2 pyruvate + H(+) = (2S)-2-acetolactate + CO2
- IlvC, Ketol-acid reductoisomerase (COG0059; EC 1.1.1.86): PEDSA_RS11825 (WP_013633387.1, 493 aa)
  (1) (2R)-2,3-dihydroxy-3-methylbutanoate + NADP(+) = (2S)-2-acetolactate + NADPH + H(+). (2) (2R,3R)-2,3-dihydroxy-3-methylpentanoate + NADP(+) = (S)-2-ethyl-2-hydroxy-3-oxobutanoate + NADPH + H(+)
- IlvD, Dihydroxyacid dehydratase (COG0129; EC 4.2.1.9): PEDSA_RS11805 (WP_013633383.1, 558 aa)
  (2R)-2,3-dihydroxy-3-methylbutanoate = 3-methyl-2-oxobutanoate + H2O
- LeuA, Isopropylmalate synthase (COG0119; EC 2.3.3.13): PEDSA_RS11835 (WP_013633389.1, 501 aa), PEDSA_RS11850 (WP_013633392.1, 506 aa)
  3-methyl-2-oxobutanoate + acetyl-CoA + H2O = (2S)-2-isopropylmalate + CoA + H(+)
- LeuC, 3-isopropylmalate dehydratase large subunit (COG0065; EC 4.2.1.33): PEDSA_RS11840 (WP_013633390.1, 464 aa)
  (2R,3S)-3-isopropylmalate = (2S)-2-isopropylmalate
- LeuD, 3-isopropylmalate dehydratase small subunit (COG0066; EC 4.2.1.33): PEDSA_RS11845 (WP_013633391.1, 198 aa)
  (2R,3S)-3-isopropylmalate = (2S)-2-isopropylmalate
- IlvE, Branched-chain amino acid aminotransferase (COG0115; EC 2.6.1.42): PEDSA_RS10575 (WP_013633155.1, 282 aa), PEDSA_RS11800 (WP_013633382.1, 292 aa), PEDSA_RS17930 (WP_013634583.1, 353 aa)
  L-leucine + 2-oxoglutarate = 4-methyl-2-oxopentanoate + L-glutamate
- AspB, Alanine aminotransferase (COG0436; EC 2.6.1.2): PEDSA_RS03825 (WP_013631833.1, 398 aa), PEDSA_RS05595 (WP_245546837.1, 363 aa), PEDSA_RS09880 (WP_013633018.1, 411 aa), PEDSA_RS16070 (WP_013634219.1, 418 aa)
  L-alanine + 2-oxoglutarate = pyruvate + L-glutamate
Not found in this genome: TyrB (COG1448)

Pathway or system: Isoleucine, leucine, valine biosynthesis.
